Cysteine and methionine metabolism in Accumulibacter phosphatis (strain UW-1)
Subsystem of Path2Models BMID000000140997, a genome-scale metabolic model of Accumulibacter phosphatis (strain UW-1). It holds 36 reactions and 41 genes.
The model assigns no subsystems; reactions are grouped by the KEGG pathway of their KEGG reaction, so a group may be only a fragment of its pathway. Arrows are two-way because the pipeline did not curate directions.

- ATP + L-aspartate(1-) <-> 4-phosphonato-L-aspartic acid(2-) + ADP in the intracellular. ATP:L-aspartate 4-phosphotransferase (EC 2.7.2.4), encoded by CAP2UW1_4097 or MetaCyc_GHXL_4141_MONOMER.
- H(+) + 4-phosphonato-L-aspartic acid(2-) + NADPH <-> L-aspartate 4-semialdehyde + NADP(+) + phosphate in the intracellular. L-Aspartate-4-semialdehyde:NADP+ oxidoreductase (phosphorylating) (EC 1.2.1.11), encoded by CAP2UW1_1224 or MetaCyc_GHXL_1233_MONOMER.
- H(+) + NADH(2-) + L-aspartate 4-semialdehyde <-> L-homoserine zwitterion + NAD(+) in the intracellular. L-Homoserine:NAD+ oxidoreductase (EC 1.1.1.3), encoded by CAP2UW1_0892.
- H(+) + L-aspartate 4-semialdehyde + NADPH <-> L-homoserine zwitterion + NADP(+) in the intracellular. L-homoserine:NADP+ oxidoreductase (EC 1.1.1.3), encoded by CAP2UW1_0892 or MetaCyc_GHXL_900_MONOMER.
- CoA + O-acetyl-L-homoserine zwitterion <-> acetyl-CoA(4-) + L-homoserine zwitterion in the intracellular. Acetyl-CoA:L-homoserine O-acetyltransferase (EC 2.3.1.31), encoded by CAP2UW1_0679 or MetaCyc_GHXL_685_MONOMER.
- CoA + O-acetyl-L-serine zwitterion <-> acetyl-CoA(4-) + L-serine in the intracellular. acetyl-CoA:L-serine O-acetyltransferase (EC 2.3.1.30), encoded by CAP2UW1_2018 or MetaCyc_GHXL_2029_MONOMER.
- 2-aminoacrylic acid + H2O <-> L-serine in the intracellular. L-Serine hydro-lyase (EC 4.3.1.17), encoded by CAP2UW1_0154.
- H2O + L-cystathionine dizwitterion <-> homocysteine zwitterion + L-serine in the intracellular. L-serine hydro-lyase (adding homocysteine; L-cystathionine-forming) (EC 4.2.1.22), encoded by MetaCyc_GHXL_2920_MONOMER.
- O-succinyl-L-homoserinate(1-) + hydrogen sulfide <-> homocysteine zwitterion + succinate(2-) in the intracellular. O4-succinyl-L-homoserine:hydrogen sulfide S-(3-amino-3-carboxypropyl)transferase (EC 2.5.1.-, 2.5.1.48, 4.2.99.9), encoded by CAP2UW1_1237.
- L-methionine zwitterion + (6S)-5,6,7,8-tetrahydrofolate <-> homocysteine zwitterion + 5-methyltetrahydrofolate(2-) in the intracellular. 5-Methyltetrahydrofolate:L-homocysteine S-methyltransferase (EC 2.1.1.13, 2.1.1.14), encoded by CAP2UW1_0214 or MetaCyc_GHXL_216_MONOMER.
- H2O + L-cystathionine dizwitterion <-> homocysteine zwitterion + NH4(+) + pyruvate in the intracellular. L-cystathionine L-homocysteine-lyase (deaminating; pyruvate-forming) (EC 4.4.1.8), encoded by CAP2UW1_1186 or MetaCyc_GHXL_1246_MONOMER.
- S-adenosyl-L-homocysteine + H2O <-> homocysteine zwitterion + adenosine in the intracellular. S-Adenosyl-L-homocysteine hydrolase (EC 3.3.1.1), encoded by CAP2UW1_0397 or MetaCyc_GHXL_400_MONOMER.
- O-acetyl-L-homoserine zwitterion + hydrogen sulfide <-> homocysteine zwitterion + acetate in the intracellular. O-acetyl-L-homoserine:hydrogen sulfide S-(3-amino-3-carboxypropyl)transferase (EC 2.5.1.49, 4.2.99.10, 4.2.99.8), encoded by CAP2UW1_1025 or MetaCyc_GHXL_1033_MONOMER.
- acetate + L-cysteine zwitterion <-> O-acetyl-L-serine zwitterion + hydrogen sulfide in the intracellular. O3-acetyl-L-serine:hydrogen-sulfide 2-amino-2-carboxyethyltransferase (EC 2.5.1.47, 2.5.1.49, 2.5.1.65, 4.2.99.8), encoded by CAP2UW1_0445 or CAP2UW1_2893 or CAP2UW1_4024 or MetaCyc_GHXL_2920_MONOMER or MetaCyc_GHXL_448_MONOMER.
- H(+) + S-sulfo-L-cysteine + acetate <-> trioxidosulfanidosulfate(1-) + O-acetyl-L-serine zwitterion in the intracellular. O3-Acetyl-L-serine acetate-lyase (adding hydrogen sulfide) (EC 2.5.1.47, 2.5.1.48), encoded by CAP2UW1_2893 or MetaCyc_GHXL_2920_MONOMER or MetaCyc_GHXL_448_MONOMER.
- pyruvate + trioxidosulfanidosulfate(1-) <-> 3-mercaptopyruvate + HSO(3)(-) in the intracellular. 3-Mercaptopyruvate:cyanide sulfurtransferase (EC 2.8.1.2), encoded by CAP2UW1_4101.
- H(+) + thioredoxin + trioxidosulfanidosulfate(1-) + O-acetyl-L-homoserine zwitterion <-> homocysteine zwitterion + thioredoxin disulfide + acetate + HSO(3)(-) in the intracellular. O-acetyl-L-homoserine acetate-lyase (L-homocysteine forming) (EC 2.5.1.49), encoded by CAP2UW1_1025.
- H(+) + S-adenosyl-L-homocysteine + L-methionine zwitterion <-> homocysteine zwitterion + S-adenosyl-L-methionine in the intracellular. S-Adenosyl-L-methionine:L-homocysteine S-methyltransferase (EC 2.1.1.-, 2.1.1.10), encoded by CAP2UW1_0214.
- H(+) + S-adenosyl-L-methionine <-> CO(2) + S-adenosylmethioninaminium in the intracellular. S-adenosyl-L-methionine carboxy-lyase [(5-deoxy-5-adenosyl)(3-aminopropyl)methylsulfonium-forming] (EC 4.1.1.50), encoded by CAP2UW1_0752 or MetaCyc_GHXL_760_MONOMER.
- H(+) + spermidine(3+) + 5'-S-methyl-5'-thioadenosine <-> putrescine + S-adenosylmethioninaminium in the intracellular. S-adenosylmethioninamine:putrescine 3-aminopropyltransferase (EC 2.5.1.16), encoded by CAP2UW1_0542 or MetaCyc_GHXL_546_MONOMER.
- H(+) + 5'-S-methyl-5'-thioadenosine + spermine(4+) <-> spermidine(3+) + S-adenosylmethioninaminium in the intracellular. S-adenosylmethioninamine:spermidine 3-aminopropyltransferase (EC 2.5.1.16, 2.5.1.22), encoded by CAP2UW1_0542 or MetaCyc_GHXL_748_MONOMER.
- H2O + ATP + L-methionine zwitterion <-> diphosphate(3-) + S-adenosyl-L-methionine + phosphate in the intracellular. ATP:L-methionine S-adenosyltransferase (EC 2.5.1.6), encoded by CAP2UW1_4197 or MetaCyc_GHXL_4242_MONOMER.
- homocysteine zwitterion + betaine <-> N,N-dimethylglycine zwitterion + L-methionine zwitterion in the intracellular. Trimethylaminoacetate:L-homosysteine S-methyltransferase (EC 2.1.1.5), encoded by CAP2UW1_0214.
- 4-methylthio-2-oxobutanoate + L-glutamate <-> 2-oxoglutarate + L-methionine zwitterion in the intracellular. R07396 (EC 2.6.1.2, 2.6.1.42, 2.6.1.5, 2.6.1.57, 2.6.1.6, 2.6.1.73), encoded by CAP2UW1_2333.
- 2-oxoglutarate + L-cysteate(1-) <-> 3-sulfonatopyruvate(2-) + L-glutamate in the intracellular. L-cysteate:2-oxoglutarate aminotransferase (EC 2.6.1.1), encoded by MetaCyc_GHXL_2356_MONOMER.
- H(+) + NADH(2-) + 3-sulfonatopyruvate(2-) <-> (R)-3-sulfolactate + NAD(+) in the intracellular. (R)-2-hydroxyacid:NAD+ oxidoreductase (EC 1.1.1.-, 1.1.1.272, 1.1.1.337), no gene assigned.
- H2O + L-methionine zwitterion <-> NH4(+) + 2-oxobutanoate + methanethiol in the intracellular. L-methionine methanethiol-lyase (deaminating;2-oxobutanoate-forming) (EC 4.4.1.11), encoded by CAP2UW1_0185.
- H2O + L-cystathionine dizwitterion <-> NH4(+) + 2-oxobutanoate + L-cysteine zwitterion in the intracellular. L-cystathionine cysteine-lyase (deaminating; 2-oxobutanoate-forming) (EC 4.4.1.1), encoded by MetaCyc_GHXL_2920_MONOMER.
- H(+) + H2O + O-succinyl-L-homoserinate(1-) <-> 2 H(+) + NH4(+) + 2-oxobutanoate + succinate(2-) in the intracellular. O-Succinyl-L-homoserine succinate-lyase (deaminating; 2-oxobutanoate-forming) (EC 2.5.1.48, 4.2.99.9), encoded by MetaCyc_GHXL_186_MONOMER or MetaCyc_GHXL_1246_MONOMER.
- H2O + L-cystine zwitterion <-> NH4(+) + pyruvate + 3-disulfanyl-L-alanine zwitterion in the intracellular. L-Cystine L-Cysteine-lyase (deaminating) (EC 4.4.1.1, 4.4.1.8), encoded by CAP2UW1_1186.
- H2O + L-cysteine zwitterion <-> H(+) + NH4(+) + pyruvate + hydrogen sulfide in the intracellular. L-Cysteine hydrogen-sulfide-lyase (deaminating; pyruvate-forming) (EC 4.1.99.1, 4.4.1.1, 4.4.1.8), encoded by CAP2UW1_1186.
- H2O + dioxygen + L-methionine zwitterion <-> NH4(+) + hydrogen peroxide + 4-methylthio-2-oxobutanoate in the intracellular. L-Methionine:oxygen oxidoreductase (deaminating) (EC 1.4.3.2), encoded by CAP2UW1_2333.
- H(+) + succinate(2-) + L-cystathionine dizwitterion <-> L-cysteine zwitterion + O-succinyl-L-homoserinate(1-) in the intracellular. O-Succinyl-L-homoserine succinate-lyase (adding cysteine) (EC 2.5.1.48, 4.2.99.9), encoded by MetaCyc_GHXL_186_MONOMER or MetaCyc_GHXL_1246_MONOMER.
- homocysteine zwitterion + 5-methyltetrahydropteroyltri-L-glutamate(4-) <-> tetrahydropteroyltri-L-glutamate(4-) + L-methionine zwitterion in the intracellular. 5-Methyltetrahydropteroyltri-L-glutamate:L-homocysteine S-methyltransferase (EC 2.1.1.14), encoded by CAP2UW1_0214.
- S-methyl-5-thio-alpha-D-ribose 1-phosphate(2-) <-> S-methyl-5-thio-D-ribulose 1-phosphate(2-) in the intracellular. 5-Methylthio-5-deoxy-D-ribose-1-phosphate ketol-isomerase (EC 5.3.1.23), encoded by CAP2UW1_2722 or MetaCyc_GHXL_2748_MONOMER.
- adenine + S-methyl-5-thio-alpha-D-ribose 1-phosphate(2-) <-> 5'-S-methyl-5'-thioadenosine + phosphate in the intracellular. S-methyl-5'-thioadenosine:phosphate S-methyl-5-thio-alpha-D-ribosyl-transferase (EC 2.4.2.28), encoded by CAP2UW1_3627 or MetaCyc_GHXL_3660_MONOMER.

Genes: CAP2UW1_4097, MetaCyc_GHXL_4141_MONOMER, CAP2UW1_1224, MetaCyc_GHXL_1233_MONOMER, CAP2UW1_0892, MetaCyc_GHXL_900_MONOMER, CAP2UW1_1237, CAP2UW1_2333, CAP2UW1_2722, MetaCyc_GHXL_2748_MONOMER, CAP2UW1_3627, MetaCyc_GHXL_3660_MONOMER, CAP2UW1_0542, MetaCyc_GHXL_546_MONOMER, CAP2UW1_0752, MetaCyc_GHXL_760_MONOMER, CAP2UW1_0214, MetaCyc_GHXL_216_MONOMER, CAP2UW1_1186, MetaCyc_GHXL_1246_MONOMER, CAP2UW1_4197, MetaCyc_GHXL_4242_MONOMER, CAP2UW1_0397, MetaCyc_GHXL_400_MONOMER, CAP2UW1_0185, CAP2UW1_0445, CAP2UW1_2893, CAP2UW1_4024, MetaCyc_GHXL_2920_MONOMER, MetaCyc_GHXL_448_MONOMER, CAP2UW1_2018, MetaCyc_GHXL_2029_MONOMER, CAP2UW1_0154, CAP2UW1_4101, CAP2UW1_0679, MetaCyc_GHXL_685_MONOMER, CAP2UW1_1025, MetaCyc_GHXL_1033_MONOMER, MetaCyc_GHXL_748_MONOMER, MetaCyc_GHXL_186_MONOMER, MetaCyc_GHXL_2356_MONOMER